Organism: Digitaria exilis
Source: MapMan bin assignment (PLAZA 5.0)

Circadian clock system (28):
Dexi1A01G0001700, Dexi1A01G0020600, Dexi1A01G0023310, Dexi1B01G0001630, Dexi1B01G0019270, Dexi1B01G0022310, Dexi2A01G0010060, Dexi2A01G0016770, Dexi2A01G0030840, Dexi2A01G0037610, Dexi2B01G0009400, Dexi2B01G0015720, Dexi2B01G0023010, Dexi2B01G0029640, Dexi3B01G0014800, Dexi4B01G0019840, Dexi5A01G0016300, Dexi5A01G0017730, Dexi5B01G0016550, Dexi5B01G0018100, Dexi5B01G0039890, Dexi6A01G0004720, Dexi6B01G0004380, Dexi8A01G0003700, Dexi8B01G0003200,
Dexi9A01G0039110, DexiUA01G0012750, DexiUA01G0027680

TOR (Target Of Rapamycin) signalling (27):
Dexi1A01G0024390, Dexi1B01G0023440, Dexi2A01G0036980, Dexi2B01G0035780, Dexi3A01G0000540, Dexi3A01G0026460, Dexi3A01G0026710, Dexi3B01G0000590, Dexi3B01G0000620, Dexi3B01G0027260, Dexi3B01G0027280, Dexi6A01G0002150, Dexi6B01G0001990, Dexi7A01G0010330, Dexi7A01G0017960, Dexi7B01G0011160, Dexi7B01G0018610, Dexi8A01G0000610, Dexi8A01G0014040, Dexi8B01G0000570, Dexi8B01G0012820, Dexi9A01G0013340, Dexi9A01G0036720, Dexi9A01G0042720, Dexi9B01G0015170,
Dexi9B01G0035380, DexiUA01G0025080

UPR (Unfolded Protein Response) signalling (48):
Dexi1B01G0000520, Dexi1A01G0000620, Dexi4B01G0000360, Dexi4A01G0000300, Dexi2A01G0035050, Dexi4B01G0000310, Dexi2A01G0006560, Dexi2B01G0006060, Dexi3A01G0032480, DexiUA01G0016350, Dexi2A01G0006570, Dexi3A01G0015910, Dexi5B01G0022140, Dexi5A01G0022040, Dexi4A01G0017860, Dexi5B01G0022090, Dexi2B01G0033630, Dexi2A01G0034940, Dexi2B01G0033620, Dexi2B01G0001380, Dexi3B01G0024630, Dexi2B01G0006080, Dexi8B01G0016000, DexiUA01G0000550, DexiUA01G0021350,
Dexi2B01G0006070, Dexi2A01G0034910, Dexi1A01G0007570, Dexi2B01G0033640, Dexi2B01G0033670, Dexi4B01G0006150, Dexi5A01G0002220, Dexi2A01G0034900, Dexi4A01G0004770, Dexi5B01G0002300, Dexi4B01G0017480, Dexi2A01G0034950, Dexi2B01G0033660, Dexi2B01G0033650, Dexi2A01G0034920, Dexi2B01G0033680, Dexi2A01G0006550, Dexi2A01G0034930, DexiUA01G0016130, Dexi3A01G0023950, Dexi2A01G0001430, DexiUA01G0010800, Dexi2B01G0033790

RAM of Ace2 and Morphogenesis) signalling (33):
DexiUA01G0010550, Dexi9A01G0032860, Dexi6B01G0004770, Dexi1B01G0031420, Dexi3A01G0019260, Dexi9A01G0035200, Dexi9A01G0020670, Dexi2A01G0035240, Dexi9A01G0008430, Dexi9A01G0045700, Dexi6A01G0005120, Dexi9B01G0031630, Dexi5A01G0003620, Dexi3A01G0034970, Dexi3B01G0028560, Dexi3A01G0027580, Dexi3A01G0027590, Dexi3A01G0027640, Dexi3B01G0036770, Dexi1A01G0023500, Dexi9B01G0031610, Dexi3A01G0013510, Dexi9A01G0032870, Dexi3A01G0027650, Dexi9A01G0024620,
Dexi5B01G0003660, Dexi9B01G0044960, Dexi1A01G0032240, Dexi9B01G0023540, Dexi3B01G0019730, Dexi9B01G0020240, Dexi1B01G0022530, Dexi9B01G0033850

PpGpp (hyperphosphorylated guanylate) signalling (10):
Dexi2A01G0018930, Dexi2A01G0033030, Dexi2B01G0017680, Dexi3A01G0012430, Dexi3B01G0012590, Dexi6A01G0015480, Dexi6B01G0013720, Dexi9A01G0036330, Dexi9B01G0035020, DexiUA01G0000590

Programmed Cell Death (PCD) system (65):
Dexi6B01G0002580, Dexi3B01G0008400, Dexi5B01G0036690, Dexi3A01G0016710, Dexi3B01G0020530, Dexi5B01G0017950, Dexi5B01G0030030, Dexi5B01G0019750, Dexi3B01G0020520, Dexi5A01G0020080, Dexi9A01G0028620, Dexi5A01G0017640, Dexi9B01G0005910, Dexi3B01G0020510, Dexi3A01G0017450, Dexi9B01G0012860, Dexi5A01G0019510, Dexi9B01G0032490, Dexi5B01G0003810, Dexi3A01G0019910, Dexi3A01G0014580, Dexi9B01G0032450, Dexi3A01G0025820, Dexi5B01G0027150, Dexi9B01G0032460,
Dexi7B01G0015310, Dexi8B01G0001800, Dexi1A01G0015280, Dexi9B01G0032470, Dexi3B01G0017120, Dexi2A01G0003050, Dexi3A01G0019930, Dexi6A01G0002670, DexiUA01G0017620, Dexi1B01G0014360, Dexi9A01G0033640, Dexi9B01G0032480, Dexi3B01G0017910, Dexi5A01G0036820, Dexi3A01G0001900, Dexi9A01G0033660, Dexi1A01G0021850, Dexi7A01G0014430, Dexi1B01G0014240, Dexi1B01G0024190, Dexi3B01G0001930, Dexi9A01G0015620, Dexi1B01G0002390, Dexi3A01G0019900, Dexi1B01G0020470,
Dexi9A01G0033650, Dexi3B01G0026460, Dexi3B01G0014770, Dexi3A01G0008340, Dexi9B01G0027510, Dexi8A01G0001970, Dexi1A01G0015190, Dexi1A01G0002450, Dexi7A01G0013930, Dexi5A01G0003790, Dexi5A01G0026920, Dexi9A01G0006200, Dexi1A01G0025300, Dexi7B01G0014770, Dexi3B01G0020540

SnRK1-kinase regulatory system (84):
Dexi1A01G0006000, Dexi1A01G0019060, Dexi1A01G0023540, Dexi1A01G0023550, Dexi1A01G0023560, Dexi1A01G0023570, Dexi1A01G0028950, Dexi1B01G0005680, Dexi1B01G0017690, Dexi1B01G0022580, Dexi1B01G0022590, Dexi1B01G0022600, Dexi1B01G0022610, Dexi1B01G0026510, Dexi2A01G0016110, Dexi2A01G0018290, Dexi2A01G0037160, Dexi2B01G0015060, Dexi2B01G0017220, Dexi2B01G0036150, Dexi3A01G0001460, Dexi3A01G0014160, Dexi3A01G0018140, Dexi3A01G0020350, Dexi3B01G0013580,
Dexi3B01G0018570, Dexi3B01G0020860, Dexi4A01G0001320, Dexi4A01G0008840, Dexi4A01G0023390, Dexi4B01G0001480, Dexi4B01G0009170, Dexi4B01G0022820, Dexi5A01G0004290, Dexi5A01G0018490, Dexi5A01G0018880, Dexi5A01G0021240, Dexi5A01G0025290, Dexi5A01G0025820, Dexi5A01G0037060, Dexi5B01G0004360, Dexi5B01G0018750, Dexi5B01G0019150, Dexi5B01G0021320, Dexi5B01G0025540, Dexi5B01G0026110, Dexi5B01G0036990, Dexi6A01G0012920, Dexi6A01G0015190, Dexi6B01G0011110,
Dexi6B01G0013480, Dexi7A01G0004240, Dexi7A01G0005280, Dexi7A01G0016890, Dexi7A01G0016900, Dexi7A01G0016910, Dexi7A01G0016920, Dexi7A01G0016930, Dexi7A01G0016960, Dexi7B01G0005180, Dexi7B01G0017490, Dexi7B01G0017500, Dexi7B01G0017520, Dexi7B01G0017530, Dexi7B01G0017550, Dexi7B01G0017580, Dexi7B01G0017590, Dexi8B01G0001360, Dexi8B01G0015280, Dexi9A01G0000470, Dexi9A01G0014230, Dexi9A01G0023150, Dexi9A01G0037410, Dexi9A01G0038830, Dexi9A01G0045050,
Dexi9A01G0045100, Dexi9B01G0000430, Dexi9B01G0014350, Dexi9B01G0022590, Dexi9B01G0036220, Dexi9B01G0037790, Dexi9B01G0044360, DexiUA01G0022060, DexiUA01G0022110

Rop-GTPase regulatory system (119):
Dexi1A01G0000880, Dexi1A01G0004960, Dexi1A01G0011770, Dexi1A01G0023280, Dexi1A01G0024400, Dexi1A01G0025550, Dexi1A01G0029540, Dexi1A01G0030890, Dexi1B01G0000740, Dexi1B01G0000800, Dexi1B01G0011200, Dexi1B01G0022270, Dexi1B01G0023450, Dexi1B01G0024430, Dexi1B01G0025940, Dexi1B01G0029910, Dexi2A01G0010360, Dexi2A01G0011220, Dexi2A01G0024840, Dexi2A01G0026710, Dexi2A01G0031950, Dexi2A01G0035680, Dexi2B01G0009680, Dexi2B01G0010560, Dexi2B01G0023520,
Dexi2B01G0025370, Dexi2B01G0030770, Dexi2B01G0034410, Dexi3A01G0003340, Dexi3A01G0007160, Dexi3A01G0009640, Dexi3A01G0014290, Dexi3A01G0019050, Dexi3A01G0019120, Dexi3A01G0022080, Dexi3A01G0027260, Dexi3A01G0027270, Dexi3A01G0028060, Dexi3A01G0031380, Dexi3B01G0003390, Dexi3B01G0007130, Dexi3B01G0009750, Dexi3B01G0014500, Dexi3B01G0016920, Dexi3B01G0019500, Dexi3B01G0019570, Dexi3B01G0022790, Dexi3B01G0028210, Dexi3B01G0028220, Dexi3B01G0028960,
Dexi3B01G0032800, Dexi3B01G0035250, Dexi4A01G0000290, Dexi4A01G0009430, Dexi4A01G0012650, Dexi4A01G0019940, Dexi4A01G0021040, Dexi4B01G0000290, Dexi4B01G0009800, Dexi4B01G0012740, Dexi4B01G0019470, Dexi4B01G0020490, Dexi4B01G0021240, Dexi5A01G0023060, Dexi5A01G0027450, Dexi5A01G0027650, Dexi5A01G0027860, Dexi5A01G0031660, Dexi5A01G0032550, Dexi5A01G0036760, Dexi5A01G0040000, Dexi5B01G0023330, Dexi5B01G0027640, Dexi5B01G0027850, Dexi5B01G0028040,
Dexi5B01G0031930, Dexi5B01G0032690, Dexi5B01G0036640, Dexi5B01G0039670, Dexi6A01G0006120, Dexi6A01G0009410, Dexi6B01G0005570, Dexi6B01G0008150, Dexi7A01G0015270, Dexi7A01G0016340, Dexi7A01G0019610, Dexi7A01G0021400, Dexi7B01G0016040, Dexi7B01G0016950, Dexi7B01G0020400, Dexi7B01G0022080, Dexi8A01G0003240, Dexi8A01G0009860, Dexi8A01G0016520, Dexi8B01G0002890, Dexi8B01G0008810, Dexi8B01G0014790, Dexi9A01G0001270, Dexi9A01G0016500, Dexi9A01G0029540,
Dexi9A01G0035350, Dexi9A01G0036950, Dexi9A01G0040240, Dexi9A01G0040900, Dexi9A01G0046050, Dexi9B01G0001170, Dexi9B01G0011820, Dexi9B01G0014410, Dexi9B01G0028430, Dexi9B01G0034010, Dexi9B01G0035780, Dexi9B01G0039330, Dexi9B01G0040010, Dexi9B01G0045340, DexiUA01G0010200, DexiUA01G0010910, DexiUA01G0011170, DexiUA01G0022450, DexiUA01G0022670

Phosphatidylinositol and inositol phosphate system (148):
Dexi1A01G0012040, Dexi1A01G0013780, Dexi1A01G0016840, Dexi1A01G0028940, Dexi1B01G0005190, Dexi1B01G0011990, Dexi1B01G0012960, Dexi1B01G0013200, Dexi1B01G0015800, Dexi1B01G0026530, Dexi1B01G0028250, Dexi2A01G0012720, Dexi2A01G0017160, Dexi2A01G0022260, Dexi2A01G0023500, Dexi2A01G0027450, Dexi2A01G0035720, Dexi2A01G0037520, Dexi2B01G0011910, Dexi2B01G0016100, Dexi2B01G0019320, Dexi2B01G0020720, Dexi2B01G0022130, Dexi2B01G0026040, Dexi2B01G0034440,
Dexi2B01G0036540, Dexi3A01G0000210, Dexi3A01G0001450, Dexi3A01G0004920, Dexi3A01G0004930, Dexi3A01G0005160, Dexi3A01G0009000, Dexi3A01G0009940, Dexi3A01G0014850, Dexi3A01G0017930, Dexi3A01G0020520, Dexi3B01G0000140, Dexi3B01G0001580, Dexi3B01G0004970, Dexi3B01G0004980, Dexi3B01G0005190, Dexi3B01G0009130, Dexi3B01G0010040, Dexi3B01G0015040, Dexi3B01G0018330, Dexi3B01G0021040, Dexi3B01G0025600, Dexi4A01G0006840, Dexi4A01G0008790, Dexi4A01G0010660,
Dexi4A01G0011450, Dexi4A01G0013780, Dexi4A01G0013970, Dexi4A01G0020400, Dexi4A01G0024690, Dexi4B01G0010990, Dexi4B01G0013820, Dexi4B01G0014000, Dexi4B01G0019810, Dexi4B01G0024070, Dexi5A01G0003960, Dexi5A01G0012450, Dexi5A01G0025240, Dexi5A01G0028850, Dexi5A01G0028860, Dexi5A01G0030410, Dexi5A01G0033970, Dexi5A01G0037730, Dexi5B01G0004040, Dexi5B01G0012740, Dexi5B01G0025470, Dexi5B01G0029100, Dexi5B01G0029110, Dexi5B01G0034090, Dexi5B01G0037590,
Dexi6A01G0000480, Dexi6A01G0000890, Dexi6A01G0006200, Dexi6A01G0006210, Dexi6A01G0009060, Dexi6A01G0013920, Dexi6A01G0014050, Dexi6A01G0015170, Dexi6A01G0015760, Dexi6A01G0018940, Dexi6A01G0021090, Dexi6B01G0000290, Dexi6B01G0000630, Dexi6B01G0005660, Dexi6B01G0007800, Dexi6B01G0012160, Dexi6B01G0012350, Dexi6B01G0013440, Dexi6B01G0017840, Dexi6B01G0020060, Dexi7A01G0005240, Dexi7A01G0021790, Dexi7A01G0022280, Dexi7A01G0024130, Dexi7B01G0006140,
Dexi7B01G0022440, Dexi7B01G0023050, Dexi7B01G0024690, Dexi8A01G0000150, Dexi8A01G0001470, Dexi8A01G0002740, Dexi8A01G0008950, Dexi8B01G0000160, Dexi8B01G0001350, Dexi8B01G0002410, Dexi8B01G0007820, Dexi9A01G0010530, Dexi9A01G0011500, Dexi9A01G0011840, Dexi9A01G0012900, Dexi9A01G0016010, Dexi9A01G0016490, Dexi9A01G0023140, Dexi9A01G0025020, Dexi9A01G0027370, Dexi9A01G0035370, Dexi9A01G0038770, Dexi9A01G0038820, Dexi9A01G0040600, Dexi9A01G0041760,
Dexi9A01G0042540, Dexi9A01G0044510, Dexi9A01G0046420, Dexi9B01G0010080, Dexi9B01G0011030, Dexi9B01G0011830, Dexi9B01G0012400, Dexi9B01G0015540, Dexi9B01G0016480, Dexi9B01G0022580, Dexi9B01G0024450, Dexi9B01G0026380, Dexi9B01G0034020, Dexi9B01G0037720, Dexi9B01G0037730, Dexi9B01G0037780, Dexi9B01G0039720, Dexi9B01G0040910, Dexi9B01G0041650, Dexi9B01G0043770, Dexi9B01G0044440, Dexi9B01G0045780, DexiUA01G0022050

Pyrophosphate homeostasis (21):
Dexi1B01G0023500, Dexi3A01G0008980, Dexi9B01G0023260, Dexi3B01G0012330, Dexi4B01G0018280, Dexi5B01G0033650, Dexi5A01G0015190, Dexi1B01G0027360, Dexi3A01G0022640, Dexi1A01G0024590, Dexi1B01G0006450, Dexi1A01G0006810, Dexi1A01G0030380, Dexi3A01G0012250, Dexi9A01G0023860, Dexi5A01G0033450, Dexi7B01G0024470, Dexi4A01G0018670, Dexi5B01G0015330, Dexi3B01G0023340, Dexi7A01G0023900

Calcium-dependent signalling (157):
Dexi1A01G0004870, Dexi1A01G0012010, Dexi1A01G0014080, Dexi1A01G0023490, Dexi1A01G0032360, Dexi1B01G0002480, Dexi1B01G0012020, Dexi1B01G0013270, Dexi1B01G0022520, Dexi1B01G0031530, Dexi2A01G0003060, Dexi2A01G0003510, Dexi2A01G0019660, Dexi2A01G0021250, Dexi2A01G0028170, Dexi2A01G0030630, Dexi2A01G0033440, Dexi2A01G0034530, Dexi2A01G0036870, Dexi2A01G0037180, Dexi2B01G0002830, Dexi2B01G0003350, Dexi2B01G0018420, Dexi2B01G0019870, Dexi2B01G0029490,
Dexi2B01G0032210, Dexi2B01G0033220, Dexi2B01G0036170, Dexi3A01G0000060, Dexi3A01G0000720, Dexi3A01G0001860, Dexi3A01G0001870, Dexi3A01G0002000, Dexi3A01G0002290, Dexi3A01G0002350, Dexi3A01G0004210, Dexi3A01G0005990, Dexi3A01G0006010, Dexi3A01G0007190, Dexi3A01G0011210, Dexi3A01G0015220, Dexi3A01G0018000, Dexi3A01G0020320, Dexi3A01G0020420, Dexi3A01G0021430, Dexi3A01G0030010, Dexi3A01G0034240, Dexi3A01G0034660, Dexi3B01G0000820, Dexi3B01G0001900,
Dexi3B01G0002020, Dexi3B01G0002370, Dexi3B01G0002430, Dexi3B01G0003750, Dexi3B01G0004250, Dexi3B01G0006000, Dexi3B01G0007150, Dexi3B01G0010640, Dexi3B01G0011350, Dexi3B01G0015450, Dexi3B01G0018430, Dexi3B01G0020830, Dexi3B01G0020880, Dexi3B01G0020940, Dexi3B01G0022030, Dexi3B01G0031250, Dexi3B01G0035960, Dexi3B01G0036410, Dexi4A01G0005280, Dexi4B01G0005570, Dexi4B01G0016900, Dexi5A01G0002450, Dexi5A01G0002470, Dexi5A01G0007620, Dexi5A01G0013800,
Dexi5A01G0018000, Dexi5A01G0019170, Dexi5A01G0020730, Dexi5A01G0024950, Dexi5A01G0027570, Dexi5A01G0027590, Dexi5A01G0030160, Dexi5A01G0031530, Dexi5A01G0039150, Dexi5A01G0039160, Dexi5B01G0002510, Dexi5B01G0002530, Dexi5B01G0008160, Dexi5B01G0013920, Dexi5B01G0018400, Dexi5B01G0019440, Dexi5B01G0019670, Dexi5B01G0020820, Dexi5B01G0025170, Dexi5B01G0027780, Dexi5B01G0027800, Dexi5B01G0030490, Dexi5B01G0031770, Dexi5B01G0038880, Dexi6A01G0001890,
Dexi6A01G0017550, Dexi6A01G0020000, Dexi6A01G0021250, Dexi6B01G0001660, Dexi6B01G0019060, Dexi6B01G0020220, Dexi7A01G0015400, Dexi7A01G0016800, Dexi7B01G0017380, Dexi8A01G0000780, Dexi8A01G0001940, Dexi8A01G0001950, Dexi8A01G0002060, Dexi8A01G0002460, Dexi8A01G0004690, Dexi8B01G0000690, Dexi8B01G0001770, Dexi8B01G0001890, Dexi8B01G0002190, Dexi8B01G0002260, Dexi8B01G0004100, Dexi9A01G0003850, Dexi9A01G0004200, Dexi9A01G0005940, Dexi9A01G0005970,
Dexi9A01G0007230, Dexi9A01G0009210, Dexi9A01G0012950, Dexi9A01G0015970, Dexi9A01G0024070, Dexi9A01G0032740, Dexi9A01G0037390, Dexi9A01G0041220, Dexi9A01G0048330, Dexi9A01G0048470, Dexi9B01G0003580, Dexi9B01G0003880, Dexi9B01G0005670, Dexi9B01G0005700, Dexi9B01G0006920, Dexi9B01G0008840, Dexi9B01G0012430, Dexi9B01G0012570, Dexi9B01G0015500, Dexi9B01G0017880, Dexi9B01G0024070, Dexi9B01G0024840, Dexi9B01G0027550, Dexi9B01G0035620, Dexi9B01G0036190,
Dexi9B01G0040350, Dexi9B01G0047890, DexiUA01G0002340, DexiUA01G0008140, DexiUA01G0010340, DexiUA01G0016950, DexiUA01G0026860

PEB protein-dependent signalling (35):
Dexi3A01G0006210, Dexi4A01G0004110, Dexi4B01G0004170, Dexi1A01G0010170, Dexi4B01G0013170, Dexi3A01G0003160, Dexi7B01G0006760, Dexi4A01G0004080, DexiUA01G0016510, Dexi8A01G0003140, Dexi5A01G0002700, Dexi7A01G0005830, Dexi1B01G0014770, Dexi5B01G0027140, DexiUA01G0022590, Dexi3B01G0006150, Dexi8B01G0002800, Dexi4A01G0004090, Dexi4B01G0006810, Dexi4A01G0013120, DexiUA01G0011220, Dexi5B01G0009830, DexiUA01G0004180, Dexi5A01G0009530, Dexi1B01G0009610,
Dexi5B01G0002750, Dexi5A01G0001760, Dexi5B01G0001800, Dexi7A01G0004120, Dexi4A01G0015090, Dexi1A01G0015850, Dexi4B01G0004160, Dexi4B01G0015150, Dexi7B01G0005100, Dexi3B01G0003200

G-protein-dependent signalling (14):
Dexi1A01G0003510, Dexi1B01G0003550, Dexi3A01G0033990, Dexi3B01G0035730, Dexi4A01G0000830, Dexi4B01G0000950, Dexi5A01G0018270, Dexi5B01G0018580, Dexi9A01G0013970, Dexi9A01G0015830, Dexi9A01G0045400, Dexi9B01G0014650, Dexi9B01G0044710, DexiUA01G0005250

MapMan bin: Multi-process regulation
Identifier: 27
Child terms with annotated genes: Multi-process regulation > circadian clock system (28); Multi-process regulation > TOR (Target Of Rapamycin) signalling (27); Multi-process regulation > UPR (Unfolded Protein Response) signalling (48); Multi-process regulation > RAM (Regulation of Ace2 and Morphogenesis) signalling (33); Multi-process regulation > ppGpp (hyperphosphorylated guanylate) signalling (10); Multi-process regulation > Programmed Cell Death (PCD) system (65); Multi-process regulation > SnRK1-kinase regulatory system (84); Multi-process regulation > Rop-GTPase regulatory system (119); Multi-process regulation > phosphatidylinositol and inositol phosphate system (148); Multi-process regulation > pyrophosphate homeostasis (21); Multi-process regulation > calcium-dependent signalling (157); Multi-process regulation > PEB protein-dependent signalling (35); Multi-process regulation > G-protein-dependent signalling (14)
